(R,R)-butane-2,3-diol biosynthesis in Trichoderma guizhouense

Class: Polyol metabolism. Proteins placed by automatic annotation (unreviewed entries).

Sub-pathway: (R,R)-butane-2,3-diol from pyruvate
Step 2 of 3: acetolactate decarboxylase (EC 4.1.1.5). Genes: A0O28_0102880 (A0A1T3CKV9), A0O28_0103640 (A0A1T3CL43)
  (2S)-2-acetolactate + H(+) = (R)-acetoin + CO2 [RHEA:21580]
